Glycerophospholipid metabolism in Devosia geojensis

Class: Membrane lipid metabolism. Proteins placed by automatic annotation (unreviewed entries).

Member: glycerol-3-phosphate dehydrogenase [NAD(P)(+)] (EC 1.1.1.94); glycerol-3-phosphate dehydrogenase (NAD(+)) (EC 1.1.1.8). Genes: gpsA (VE25_10490, A0A0F5FTG5)
  sn-glycerol 3-phosphate + NAD(+) = dihydroxyacetone phosphate + NADH + H(+) [RHEA:11092]
  sn-glycerol 3-phosphate + NADP(+) = dihydroxyacetone phosphate + NADPH + H(+) [RHEA:11096]
